Proline biosynthesis I

Organism: Chara braunii
Source: Plant Reactome R-CBA-1119631; GO: L-proline biosynthetic process (GO:0055129)

Inferred computationally, by protein orthology, from the curated rice pathway; names of forms and residue numbers follow that pathway's proteins.

Part of: Amino acid biosynthesis

Steps in order:

1. glutamate 5-kinase
Reaction: L-Glu + ATP -> L-glutamate-5-phosphate + ADP
Compartment: cytosol
Catalyst: CBR_g41476, glutamate 5-kinase activity (EC 2.7.2.11)
Where:
  L-Glu = L-glutamate(1-)
  L-glutamate-5-phosphate = L-gamma-glutamyl phosphate
Follows, from another pathway: Glutaminase (in Citrulline biosynthesis)
Leads to: step 2

2. glutamate-5-semialdehyde dehydrogenase
Reaction: L-glutamate-5-phosphate + NADPH + H+ -> L-Glu5S + Pi + NADP+
Compartment: cytosol
Catalyst: CBR_g41476, glutamate-5-semialdehyde dehydrogenase (NADP+) activity (EC 1.2.1.41)
Where:
  L-Glu5S = L-glutamic 5-semialdehyde zwitterion
Leads on, in another pathway, to: ornithine aminotransferase (in Proline biosynthesis V (from arginine)); ornithine aminotransferase (L-glutamate-5-semialdehyde to L-ornithine) (in Citrulline biosynthesis)

Members (1): CBR_g41476